UDP-alpha-D-glucuronate biosynthesis in Schaalia canis

Class: Nucleotide-sugar biosynthesis. Proteins placed by automatic annotation (unreviewed entries).

Sub-pathway: UDP-alpha-D-glucuronate from UDP-alpha-D-glucose
Step 1 of 1: UDP-glucose 6-dehydrogenase (EC 1.1.1.22). Genes: EII11_07915 (A0A3P1SDA2), EII11_02325 (A0A3P1SJJ4)
  UDP-alpha-D-glucose + 2 NAD(+) + H2O = UDP-alpha-D-glucuronate + 2 NADH + 3 H(+) [RHEA:23596]
